FAD biosynthesis in Methanohalophilus euhalobius

Class: Cofactor biosynthesis. Proteins placed by automatic annotation (unreviewed entries).

Sub-pathway: FAD from FMN
Step 1 of 1: FAD synthase (EC 2.7.7.2). Genes: ribL (SAMN06295989_10155, A0A285ENB9)
  FMN + ATP + H(+) = FAD + diphosphate [RHEA:17237]
